Organism: Panacibacter ginsenosidivorans Gsoil1550, genome GCF_007971225.1 (Bacteroidota); 37 of 67 orthologous groups of one pathway present.

- DusA, tRNA-dihydrouridine synthase (COG0042; EC 1.3.1.91): FRZ67_RS10070 (WP_147189425.1, 345 aa)
  (1) 5,6-dihydrouridine(20) in tRNA + NADP(+) = uridine(20) in tRNA + NADPH + H(+). (2) 5,6-dihydrouridine(20) in tRNA + NAD(+) = uridine(20) in tRNA + NADH + H(+)
- MiaA, tRNA A37 N6-isopentenylltransferase MiaA (COG0324; EC 2.5.1.75): FRZ67_RS14565 (WP_147190504.1, 316 aa)
  adenosine(37) in tRNA + dimethylallyl diphosphate = N(6)-dimethylallyladenosine(37) in tRNA + diphosphate
- MiaB, tRNA A37 methylthiotransferase MiaB (COG0621; EC 2.8.4.3): FRZ67_RS03450 (WP_147188200.1, 430 aa), FRZ67_RS22310 (WP_262713653.1, 473 aa), FRZ67_RS22960 (WP_147192896.1, 436 aa)
  N(6)-dimethylallyladenosine(37) in tRNA + (sulfur carrier)-SH + AH2 + 2 S-adenosyl-L-methionine = 2-methylsulfanyl-N(6)-dimethylallyladenosine(37) in tRNA + (sulfur carrier)-H + 5'-deoxyadenosine + L-methionine + A + S-adenosyl-L-homocysteine + 2 H(+)
- MiaE, tRNA isopentenyl-2-thiomethyl-A37 hydroxylase MiaE (COG4445): FRZ67_RS01655 (WP_225975471.1, 222 aa)
- TsaB, tRNA A37 threonylcarbamoyladenosine modification protein TsaB (COG1214): FRZ67_RS10975 (WP_147189600.1, 236 aa)
- TsaC, tRNA A37 threonylcarbamoyladenosine synthetase subunit TsaC/SUA5/YrdC (COG0009; EC 2.7.7.87): FRZ67_RS11780 (WP_147189754.1, 204 aa), FRZ67_RS17355 (WP_147191586.1, 189 aa)
  L-threonine + hydrogencarbonate + ATP = L-threonylcarbamoyladenylate + diphosphate + H2O
- TsaD, tRNA A37 threonylcarbamoyltransferase TsaD (COG0533; EC 2.3.1.234): FRZ67_RS21185 (WP_147192566.1, 339 aa)
  L-threonylcarbamoyladenylate + adenosine(37) in tRNA = N(6)-L-threonylcarbamoyladenosine(37) in tRNA + AMP + H(+)
- TsaE, tRNA A37 threonylcarbamoyladenosine biosynthesis protein TsaE (COG0802): FRZ67_RS06290 (WP_147188724.1, 137 aa)
- TrmB, tRNA G46 N7-methylase TrmB (COG0220; EC 2.1.1.33): FRZ67_RS09130 (WP_147189258.1, 203 aa), FRZ67_RS12820 (WP_147189946.1, 234 aa)
  guanosine(46) in tRNA + S-adenosyl-L-methionine = N(7)-methylguanosine(46) in tRNA + S-adenosyl-L-homocysteine
- TrmD, tRNA G37 N-methylase TrmD (COG0336; EC 2.1.1.228): FRZ67_RS02295 (WP_147187992.1, 224 aa)
  guanosine(37) in tRNA + S-adenosyl-L-methionine = N(1)-methylguanosine(37) in tRNA + S-adenosyl-L-homocysteine + H(+)
- MnmA, tRNA U34 2-thiouridine synthase MnmA/TrmU, contains the PP-loop ATPase domain (COG0482; EC 2.8.1.13): FRZ67_RS08230 (WP_147189087.1, 367 aa)
  S-sulfanyl-L-cysteinyl-[protein] + uridine(34) in tRNA + AH2 + ATP = 2-thiouridine(34) in tRNA + L-cysteinyl-[protein] + A + AMP + diphosphate + H(+)
- MnmC, tRNA U34 5-methylaminomethyl-2-thiouridine-forming methyltransferase MnmC (COG4121; EC 2.1.1.61): FRZ67_RS14900 (WP_147190632.1, 223 aa)
  5-aminomethyl-2-thiouridine(34) in tRNA + S-adenosyl-L-methionine = 5-methylaminomethyl-2-thiouridine(34) in tRNA + S-adenosyl-L-homocysteine + H(+)
- MnmE, tRNA U34 5-carboxymethylaminomethyl modifying GTPase MnmE/TrmE (COG0486): FRZ67_RS02150 (WP_147187964.1, 460 aa)
- MnmG, tRNA U34 5-carboxymethylaminomethyl modifying enzyme MnmG/GidA (COG0445): FRZ67_RS12630 (WP_147189911.1, 622 aa)
- PcnB, tRNA nucleotidyltransferase/poly(A) polymerase (COG0617; EC 2.7.7.72): FRZ67_RS02795 (WP_225975487.1, 519 aa)
  a tRNA precursor + 2 CTP + ATP = a tRNA with a 3' CCA end + 3 diphosphate
- QueA, S-adenosylmethionine:tRNA-ribosyltransferase-isomerase (queuine synthetase) (COG0809; EC 2.4.99.17): FRZ67_RS05120 (WP_147188511.1, 349 aa), FRZ67_RS06015 (WP_147188679.1, 410 aa)
  7-aminomethyl-7-carbaguanosine(34) in tRNA + S-adenosyl-L-methionine = epoxyqueuosine(34) in tRNA + adenine + L-methionine + 2 H(+)
- QueD, 6-pyruvoyl-tetrahydropterin synthase (COG0720; EC 4.1.2.50): FRZ67_RS22785 (WP_147192861.1, 137 aa), FRZ67_RS22790 (WP_147192862.1, 136 aa)
  7,8-dihydroneopterin 3'-triphosphate + H2O = 6-carboxy-5,6,7,8-tetrahydropterin + triphosphate + acetaldehyde + 2 H(+)
- QueE, 7-carboxy-7-deazaguanine synthase NrdG/QueE (COG0602; EC:4.3.99.3): FRZ67_RS06555 (WP_225975527.1, 209 aa)
  6-carboxy-5,6,7,8-tetrahydropterin + H(+) = 7-carboxy-7-carbaguanine + NH4(+)
- QueG, Epoxyqueuosine reductase QueG (queuosine biosynthesis) (COG1600; EC 1.17.99.6): FRZ67_RS13880 (WP_147190235.1, 318 aa), FRZ67_RS17695 (WP_147191722.1, 309 aa)
  epoxyqueuosine(34) in tRNA + AH2 = queuosine(34) in tRNA + A + H2O
- Gcd14, tRNA A58 N-methylase Trm61 (COG2519; EC 2.1.1.220): FRZ67_RS17970 (WP_147191830.1, 271 aa)
  adenosine(58) in tRNA + S-adenosyl-L-methionine = N(1)-methyladenosine(58) in tRNA + S-adenosyl-L-homocysteine + H(+)
- SpoU, tRNA G18 (ribose-2'-O)-methylase SpoU (COG0566; EC 2.1.1.34): FRZ67_RS01310 (WP_225975468.1, 184 aa), FRZ67_RS05110 (WP_147188509.1, 198 aa), FRZ67_RS17185 (WP_147191523.1, 239 aa), FRZ67_RS20260 (WP_147192398.1, 248 aa)
  guanosine(18) in tRNA + S-adenosyl-L-methionine = 2'-O-methylguanosine(18) in tRNA + S-adenosyl-L-homocysteine + H(+)
- TadA, tRNA(Arg) A34 adenosine deaminase TadA (COG0590; EC 3.5.4.33): FRZ67_RS10680 (WP_147189543.1, 156 aa), FRZ67_RS17625 (WP_147191693.1, 157 aa)
  adenosine(34) in tRNA + H2O + H(+) = inosine(34) in tRNA + NH4(+)
- RluF, tRNA(Tyr)-35 pseudouridylate synthase RluF (COG1187): FRZ67_RS08355 (WP_147189112.1, 377 aa), FRZ67_RS15170 (WP_147190751.1, 195 aa), FRZ67_RS18125 (WP_147191887.1, 202 aa)
- Tgt, Queuine/archaeosine tRNA-ribosyltransferase (COG0343; EC 2.4.2.29): FRZ67_RS08070 (WP_147189059.1, 379 aa)
  7-aminomethyl-7-carbaguanine + guanosine(34) in tRNA = 7-aminomethyl-7-carbaguanosine(34) in tRNA + guanine
- TilS, tRNA(Ile)-lysidine synthase TilS/MesJ or tRNA-C32 2-thiocytidine synthase TtcA (COG0037; EC 6.3.4.19;EC 2.8.1.-): FRZ67_RS06365 (WP_147188739.1, 461 aa)
  cytidine(34) in tRNA(Ile2) + L-lysine + ATP = lysidine(34) in tRNA(Ile2) + AMP + diphosphate + H(+)
- Trm4, tRNA-C34 or C48 C5-methylase Trm4/Trm9 (COG0144; EC:2.1.1.229;EC 2.1.1.-): FRZ67_RS07740 (WP_225975541.1, 469 aa), FRZ67_RS15610 (WP_147190915.1, 394 aa)
  5-(carboxymethyl)uridine(34) in tRNA + S-adenosyl-L-methionine = 5-(2-methoxy-2-oxoethyl)uridine(34) in tRNA + S-adenosyl-L-homocysteine
- TrmA, tRNA/tmRNA/rRNA uracil-C5-methylase, TrmA/RlmC/RlmD family (COG2265; EC 2.1.1.35;EC 2.1.1.189;EC 2.1.1.190): FRZ67_RS15190 (WP_147190759.1, 475 aa)
  uridine(54) in tRNA + S-adenosyl-L-methionine = 5-methyluridine(54) in tRNA + S-adenosyl-L-homocysteine + H(+); uridine(747) in 23S rRNA + S-adenosyl-L-methionine = 5-methyluridine(747) in 23S rRNA + S-adenosyl-L-homocysteine + H(+); uridine(1939) in 23S rRNA + S-adenosyl-L-methionine = 5-methyluridine(1939) in 23S rRNA + S-adenosyl-L-homocysteine + H(+)
- Dcm, tRNA-C38 C5-methylase DNMT2/TRDMT1 (COG0270; EC 2.1.1.204): FRZ67_RS11200 (WP_147189642.1, 416 aa)
  cytidine(38) in tRNA + S-adenosyl-L-methionine = 5-methylcytidine(38) in tRNA + S-adenosyl-L-homocysteine + H(+)
- CmoB, tRNA-U34 carboxymethyltransferase CmoB (COG0500; EC 2.5.1.-): FRZ67_RS21565 (WP_147192636.1, 1284 aa)
- CmoM, tRNA-U34 5-carboxymethoxyuridine methylase CmoM (COG2227; EC:2.1.1.-): FRZ67_RS00575 (WP_147187667.1, 248 aa), FRZ67_RS01050 (WP_147187758.1, 409 aa), FRZ67_RS01755 (WP_147187888.1, 230 aa), FRZ67_RS03100 (WP_147188141.1, 200 aa), FRZ67_RS16755 (WP_147191348.1, 208 aa), FRZ67_RS17895 (WP_147191801.1, 205 aa), FRZ67_RS20850 (WP_147192507.1, 299 aa), FRZ67_RS22435 (WP_158638432.1, 241 aa)
- TapT, tRNA-U47 aminocarboxypropyltransferase TapT (COG1187; EC:2.5.1.25): FRZ67_RS08355 (WP_147189112.1, 377 aa), FRZ67_RS15170 (WP_147190751.1, 195 aa), FRZ67_RS18125 (WP_147191887.1, 202 aa)
  a uridine in tRNA + S-adenosyl-L-methionine = a 3-[(3S)-3-amino-3-carboxypropyl]uridine in tRNA + S-methyl-5'-thioadenosine + H(+)
- TrmN6, tRNA1(Val) A37 N6-methylase TrmN6 (COG4123; EC 2.1.1.223): FRZ67_RS21210 (WP_147192571.1, 241 aa)
  adenosine(37) in tRNA1(Val) + S-adenosyl-L-methionine = N(6)-methyladenosine(37) in tRNA1(Val) + S-adenosyl-L-homocysteine + H(+)
- TrmR, tRNA 5-hydroxyU34 O-methylase TrmR/YrrM (COG4122; EC 2.1.1.-): FRZ67_RS01500 (WP_147187844.1, 266 aa), FRZ67_RS07320 (WP_147188916.1, 192 aa), FRZ67_RS10810 (WP_147189569.1, 213 aa), FRZ67_RS17575 (WP_147191673.1, 268 aa), FRZ67_RS17790 (WP_147191760.1, 200 aa), FRZ67_RS20915 (WP_147192519.1, 220 aa)
- Trm14, tRNA-G6 N2-methylase Trm14 (COG0116; EC 2.1.1.256): FRZ67_RS18250 (WP_147191930.1, 394 aa)
  guanosine(6) in tRNA + S-adenosyl-L-methionine = N(2)-methylguanosine(6) in tRNA + S-adenosyl-L-homocysteine + H(+)
- TruA, tRNA-U38,U39,U40 pseudouridine synthase TruA (COG0101; EC 5.4.99.12): FRZ67_RS06955 (WP_147188840.1, 252 aa)
  uridine(38/39/40) in tRNA = pseudouridine(38/39/40) in tRNA
- TruB, tRNA-U55 pseudouridine synthase TruB (COG0130; EC 5.4.99.25): FRZ67_RS17175 (WP_225975380.1, 241 aa)
  uridine(55) in tRNA = pseudouridine(55) in tRNA
- Tyw1, Wyosine [tRNA(Phe)-imidazoG37] synthetase (COG0731; EC 4.1.3.44): FRZ67_RS03270 (WP_147188168.1, 430 aa)
  N(1)-methylguanosine(37) in tRNA(Phe) + pyruvate + S-adenosyl-L-methionine = 4-demethylwyosine(37) in tRNA(Phe) + 5'-deoxyadenosine + L-methionine + CO2 + H2O
Not found in this genome: TcdA (COG1179), Bud32 (COG3642), Pcc1 (COG2892), Trm11 (COG1041), QueC (COG0603), QueFC (COG0780), CCA1 (COG1746), Cgi121 (COG1617), Pus10 (COG1258), SEN2 (COG1676), SelU (COG2603), Tan1 (COG1818), Thg1 (COG4021), TiaS (COG1571), TmcA (COG1444), TmcAL (COG1323), Trl1 (COG5324), Trm5 (COG2520), Trm7 (COG0293), TrmFO (COG1206), TrmJ (COG0565), TrmK (COG2384), TrmL (COG0219), TrmO (COG1720), TrmY (COG1901), Trm1 (COG1867), Trm10 (COG2419), TruD (COG0585), Tyw3 (COG1590),  (COG2117)

Pathway or system: tRNA modification.
